One subsystem of EMBL GEMs Caldisalinibacter kiritimatiensis L21 TH D2, a genome-scale metabolic model of Caldisalinibacter kiritimatiensis L21 TH D2: 3 reactions and 1 gene.
The model file names no subsystems; reactions are grouped by the subsystem or pathway that their identifiers have in BiGG, VMH, KEGG or MetaCyc, so a group may be only a fragment of its pathway.

reaction | equation | compartment | EC | gene rule | PMID
Carbamate kinase | ATP + CO2 + Ammonium ⇌ ADP + Carbamoyl phosphate + 2 H+ | cytosol | 2.7.2.2 | WP_006311968.1 | -
Nitrite Reductase (Ubiquinole-8, periplasm) | 3 Ubiquinol-8 [cytosol] + 2 H+ [periplasm] + Nitrite [periplasm] → 3 Ubiquinone-8 [cytosol] + 2 H2O [periplasm] + Ammonium [periplasm] | several | - | - | -
Nitrite Reductase (Menaquinole-8, periplasm) | 3 Menaquinol 8 [cytosol] + 2 H+ [periplasm] + Nitrite [periplasm] → 3 Menaquinone 8 [cytosol] + 2 H2O [periplasm] + Ammonium [periplasm] | several | - | - | -

Subsystem: Nitrogen metabolism